L-histidine biosynthesis in Pasteurella felis

Class: Amino-acid biosynthesis. Proteins placed by automatic annotation (unreviewed entries).

Sub-pathway: L-histidine from 5-phospho-alpha-D-ribose 1-diphosphate
Step 1 of 9: ATP phosphoribosyltransferase (EC 2.4.2.17). Genes: hisG (B0188_01565, A0A1T0BA78)
  1-(5-phospho-beta-D-ribosyl)-ATP + diphosphate = 5-phospho-alpha-D-ribose 1-diphosphate + ATP [RHEA:18473]
Step 3 of 9: phosphoribosyl-AMP cyclohydrolase (EC 3.5.4.19); phosphoribosyl-ATP diphosphatase (EC 3.6.1.31). Genes: hisI (B0188_01525, A0A1T0BAU9)
  1-(5-phospho-beta-D-ribosyl)-5'-AMP + H2O = 1-(5-phospho-beta-D-ribosyl)-5-[(5-phospho-beta-D-ribosylamino)methylideneamino]imidazole-4-carboxamide [RHEA:20049]
  1-(5-phospho-beta-D-ribosyl)-ATP + H2O = 1-(5-phospho-beta-D-ribosyl)-5'-AMP + diphosphate + H(+) [RHEA:22828]
Step 4 of 9: 1-(5-phosphoribosyl)-5-[(5-phosphoribosylamino)methylideneamino]imidazole-4-carboxamide isomerase (EC 5.3.1.16). Genes: hisA (B0188_01535, A0A1T0BAM0)
  1-(5-phospho-beta-D-ribosyl)-5-[(5-phospho-beta-D-ribosylamino)methylideneamino]imidazole-4-carboxamide = 5-[(5-phospho-1-deoxy-D-ribulos-1-ylimino)methylamino]-1-(5-phospho-beta-D-ribosyl)imidazole-4-carboxamide [RHEA:15469]
Step 5 of 9: imidazole glycerol-phosphate synthase (EC 4.3.2.10). Genes: B0188_10870 (A0A1T0ATZ8), hisF (B0188_01530, A0A1T0BA38)
  5-[(5-phospho-1-deoxy-D-ribulos-1-ylimino)methylamino]-1-(5-phospho-beta-D-ribosyl)imidazole-4-carboxamide + L-glutamine = D-erythro-1-(imidazol-4-yl)glycerol 3-phosphate + 5-amino-1-(5-phospho-beta-D-ribosyl)imidazole-4-carboxamide + L-glutamate + H(+) [RHEA:24793]
Step 5 of 9: imidazole glycerol-phosphate synthase (EC 4.3.2.10); glutaminase (EC 3.5.1.2). Genes: hisH (B0188_01545, A0A1T0BAP3)
  5-[(5-phospho-1-deoxy-D-ribulos-1-ylimino)methylamino]-1-(5-phospho-beta-D-ribosyl)imidazole-4-carboxamide + L-glutamine = D-erythro-1-(imidazol-4-yl)glycerol 3-phosphate + 5-amino-1-(5-phospho-beta-D-ribosyl)imidazole-4-carboxamide + L-glutamate + H(+) [RHEA:24793]
  L-glutamine + H2O = L-glutamate + NH4(+) [RHEA:15889]
Step 7 of 9: histidinol-phosphate transaminase (EC 2.6.1.9). Genes: hisC (B0188_07165, A0A1T0AYL6)
  L-histidinol phosphate + 2-oxoglutarate = 3-(imidazol-4-yl)-2-oxopropyl phosphate + L-glutamate [RHEA:23744]
Step 9 of 9: histidinol dehydrogenase (EC 1.1.1.23). Genes: hisD (B0188_01560, A0A1T0BAD9)
  L-histidinol + 2 NAD(+) + H2O = L-histidine + 2 NADH + 3 H(+) [RHEA:20641]
